Organism: Anaeromicrobium sediminis. Proteins placed by automatic annotation (unreviewed entries).

Sub-pathway: chorismate from D-erythrose 4-phosphate and phosphoenolpyruvate
Step 2 of 7: 3-dehydroquinate synthase (EC 4.2.3.4). Genes: aroB (CCE28_07730, A0A267MJX9)
  7-phospho-2-dehydro-3-deoxy-D-arabino-heptonate = 3-dehydroquinate + phosphate [RHEA:21968]
Step 3 of 7: 3-dehydroquinate dehydratase (EC 4.2.1.10). Genes: aroQ (CCE28_15180, A0A267MFU7)
  3-dehydroquinate = 3-dehydroshikimate + H2O [RHEA:21096]
Step 4 of 7: shikimate dehydrogenase (NADP(+)) (EC 1.1.1.25). Genes: aroE (CCE28_15175, A0A267MHP1)
  shikimate + NADP(+) = 3-dehydroshikimate + NADPH + H(+) [RHEA:17737]
Step 5 of 7: shikimate kinase (EC 2.7.1.71). Genes: aroK (CCE28_07750, A0A267MM59)
  shikimate + ATP = 3-phosphoshikimate + ADP + H(+) [RHEA:13121]
Step 6 of 7: 3-phosphoshikimate 1-carboxyvinyltransferase (EC 2.5.1.19). Genes: aroA (CCE28_07735, A0A267MK62)
  3-phosphoshikimate + phosphoenolpyruvate = 5-O-(1-carboxyvinyl)-3-phosphoshikimate + phosphate [RHEA:21256]
Step 7 of 7: chorismate synthase (EC 4.2.3.5). Genes: aroC (CCE28_07740, A0A267MLQ3)
  5-O-(1-carboxyvinyl)-3-phosphoshikimate = chorismate + phosphate [RHEA:21020]

Pathway: chorismate biosynthesis (metabolic intermediate biosynthesis) in Anaeromicrobium sediminis.
